A KEGG organism pathway
Organism: Candidatus Nitrohelix vancouverensis (Prokaryotes > Bacteria > Nitrospinota > Nitrohelix)
Derived from the reference map by orthology, which does not show that the pathway is active here.
Only part of this genome's gene assignments is listed here.

Reactions:
L-Alanine <=> Pyruvate. L-Alanine + NAD+ + H2O <=> Pyruvate + Ammonia + NADH + H+ (R00396, EC 1.4.1.1). Catalysed by alanine dehydrogenase: ald (G3M78_13120).

The pathway described above: Taurine and hypotaurine metabolism - Candidatus Nitrohelix vancouverensis
KEGG pathway nva00430
Class: Metabolism > Metabolism of other amino acids
